Organism: Zea mays

Inferred computationally, by protein orthology, from the curated rice pathway; names of forms and residue numbers follow that pathway's proteins.

Steps (the source gives no order):

(1) Expression of CINV1
Outputs: Homologues of CINV1
Compartment: cytosol
Where:
  Homologues of CINV1 = any of LOC100382511, LOC100191591

(2) Expression of DGL1
Outputs: Homologues of DGL1
Compartment: nucleoplasm
Where:
  Homologues of DGL1 = any of LOC100191802, LOC100274092

(3) Expression of EL5
Outputs: Homologues of EL5
Compartment: plasma membrane
Where:
  Homologues of EL5 = any of LOC103628699, LOC103653643

(4) Expression of ERF2
Outputs: Homologues of ERF2
Compartment: nucleoplasm
Where:
  Homologues of ERF2 = any of LOC103637985, LOC100285966

(5) Expression of GATB
Outputs: LOC100381695
Compartment: mitochondrial matrix

(6) Expression of GLU3
Outputs: Homologues of GLU3
Compartment: plasma membrane
Where:
  Homologues of GLU3 = any of Cel6, Cel12Chr1

(7) Expression of MOGS
Outputs: LOC103652327
Compartment: endoplasmic reticulum membrane

(8) Expression of SHB
Outputs: EREB171
Compartment: nucleoplasm

(9) Expression of SPR1
Outputs: LOC100279714
Compartment: mitochondrion

(10) Expression of TOP1
Outputs: LOC100191474
Compartment: nucleoplasm

(11) Proteosomal degradation of IAA13
Inputs: LOC100284262
Compartment: nucleoplasm

(12) Expression of LBD1-8
Outputs: LOC100285303
Compartment: nucleoplasm

Participating genes (17): Cel12Chr1, Cel6, EREB171, LOC100191474, LOC100191591, LOC100191802, LOC100274092, LOC100279714, LOC100284262, LOC100285303, LOC100285966, LOC100381695, LOC100382511, LOC103628699, LOC103637985, LOC103652327, LOC103653643

Pathway: Primary root development
Plant Reactome R-ZMA-9030654; GO: primary root development (GO:0080022)

Part of: Root structure development